Organism: Kroppenstedtia eburnea. Proteins placed by automatic annotation (unreviewed entries).

Sub-pathway: isopentenyl diphosphate from 1-deoxy-D-xylulose 5-phosphate
Step 1 of 6: 1-deoxy-D-xylulose-5-phosphate reductoisomerase (EC 1.1.1.267). Genes: dxr (SAMN05421790_101415, A0A1N7IVK1)
  2-C-methyl-D-erythritol 4-phosphate + NADP(+) = 1-deoxy-D-xylulose 5-phosphate + NADPH + H(+) [RHEA:13717]
Step 2 of 6: 2-C-methyl-D-erythritol 4-phosphate cytidylyltransferase (EC 2.7.7.60). Genes: ispD (SAMN05421790_107135, A0A1N7MZ72)
  2-C-methyl-D-erythritol 4-phosphate + CTP + H(+) = 4-CDP-2-C-methyl-D-erythritol + diphosphate [RHEA:13429]
Step 3 of 6: 4-(cytidine 5'-diphospho)-2-C-methyl-D-erythritol kinase (EC 2.7.1.148). Genes: ispE (SAMN05421790_10728, A0A1N7MTU7)
  4-CDP-2-C-methyl-D-erythritol + ATP = 4-CDP-2-C-methyl-D-erythritol 2-phosphate + ADP + H(+) [RHEA:18437]
Step 4 of 6: 2-C-methyl-D-erythritol 2,4-cyclodiphosphate synthase (EC 4.6.1.12). Genes: ispF (SAMN05421790_107136, A0A1N7MYJ7)
  4-CDP-2-C-methyl-D-erythritol 2-phosphate = 2-C-methyl-D-erythritol 2,4-cyclic diphosphate + CMP [RHEA:23864]
Step 5 of 6: (E)-4-hydroxy-3-methylbut-2-enyl-diphosphate synthase (flavodoxin) (EC 1.17.7.3). Genes: ispG (SAMN05421790_101804, A0A1N7J7A5)
  (2E)-4-hydroxy-3-methylbut-2-enyl diphosphate + oxidized [flavodoxin] + H2O + 2 H(+) = 2-C-methyl-D-erythritol 2,4-cyclic diphosphate + reduced [flavodoxin] [RHEA:43604]
Step 6 of 6: 4-hydroxy-3-methylbut-2-enyl diphosphate reductase (EC 1.17.7.4). Genes: ispH (SAMN05421790_11252, A0A1N7PEK1)
  dimethylallyl diphosphate + 2 oxidized [2Fe-2S]-[ferredoxin] + H2O = (2E)-4-hydroxy-3-methylbut-2-enyl diphosphate + 2 reduced [2Fe-2S]-[ferredoxin] + 2 H(+) [RHEA:24825]
  isopentenyl diphosphate + 2 oxidized [2Fe-2S]-[ferredoxin] + H2O = (2E)-4-hydroxy-3-methylbut-2-enyl diphosphate + 2 reduced [2Fe-2S]-[ferredoxin] + 2 H(+) [RHEA:24488]

Pathway: isopentenyl diphosphate biosynthesis via DXP pathway (isoprenoid biosynthesis) in Kroppenstedtia eburnea.
